A KEGG organism pathway
Organism: Novosphingobium ginsenosidimutans (Prokaryotes > Bacteria > Alphaproteobacteria > Novosphingobium)
Genes are placed on KEGG's reference pathway by orthology. The organism may not use every step.

Reactions:
3-Chloro-2-methyldienelactone => 3-Chloro-2-methylmaleylacetate. 3-Chloro-2-methyldienelactone + H2O <=> 3-Chloro-2-methylmaleylacetate (R09220, EC 3.1.1.45). Catalysed by carboxymethylenebutenolidase: FRF71_06155.
2-Chloro-5-methyl-cis-dienelactone => 2-Chloro-5-methylmaleylacetate. 2-Chloro-5-methyl-cis-dienelactone + H2O <=> 2-Chloro-5-methylmaleylacetate (R09222, EC 3.1.1.45). Catalysed by carboxymethylenebutenolidase: FRF71_06155.

This pathway is Toluene degradation - Novosphingobium ginsenosidimutans.
KEGG pathway ngf00623
Class: Metabolism > Xenobiotics biodegradation and metabolism
